A KEGG organism pathway
Organism: Flavobacteriaceae bacterium AU392 (Prokaryotes > Bacteria > Bacteroidota > unclassified Flavobacteriaceae)
The steps and any description are KEGG's general ones. This genome's genes are matched to them by orthology.

[Interactions and regulation (reference wiring, genes placed by orthology)]
- Orthophosphate is linked to D1817_00285 [phoR]/D1817_11800 [phoR] (relation type not given).
- D1817_00285 [phoR]/D1817_11800 [phoR] activates D1817_00290 [phoB1] by phosphorylation.

[Genes]
- D1817_00285: sensor histidine kinase [K07636; EC 2.7.13.3]
- D1817_11800: sensor histidine kinase [K07636; EC 2.7.13.3]
- D1817_00290: DNA-binding response regulator [K07658]
- D1817_02795: phosphate ABC transporter substrate-binding protein [K02040]
- D1817_02835: PstS family phosphate ABC transporter substrate-binding protein [K02040]
- D1817_13200: heme A synthase [K02259; EC 1.17.99.9]
- dnaA (D1817_11925): chromosomal replication initiator protein DnaA [K02313]
- D1817_06005: peptidase M15 [K08641; EC 3.4.13.22]
- D1817_04335: NADP-dependent malic enzyme [K00027; EC 1.1.1.38]
- D1817_05535: DNA-binding response regulator [K07684]
- D1817_05340: glutamine synthetase type III [K01915; EC 6.3.1.2]
- D1817_00425: short-chain fatty acid transporter [K02106]
- D1817_09745: acetyl-CoA C-acyltransferase [K00626; EC 2.3.1.9]
- rpoN (D1817_03025): RNA polymerase sigma-54 factor [K03092]
- D1817_09790: glutaminase [K01425; EC 3.5.1.2]
- ccoN (D1817_10970): cytochrome-c oxidase, cbb3-type subunit I [K15862; EC 7.1.1.9]
- D1817_10965: CcoQ/FixQ family Cbb3-type cytochrome c oxidase assembly chaperone [K00407]
- D1817_10960: cytochrome C oxidase subunit III [K00406]
- D1817_02940: TolC family protein [K12340]
- D1817_03370: TolC family protein [K12340]
- D1817_04175: TolC family protein [K12340]
- D1817_04260: TolC family protein [K12340]
- D1817_11930: low molecular weight phosphotyrosine protein phosphatase [K25307; EC 3.1.3.48]
- D1817_13015: polysaccharide biosynthesis tyrosine autokinase [K16692; EC 2.7.10.3]
- D1817_01510: UDP-N-acetylglucosamine 2-epimerase (non-hydrolyzing) [K01791; EC 5.1.3.14]
- D1817_01505: UDP-N-acetyl-D-mannosamine dehydrogenase [K02472; EC 1.1.1.336]
- D1817_02015: RNA polymerase sigma-70 factor [K23514]

The pathway described above: Two-component system - Flavobacteriaceae bacterium AU392
KEGG pathway fbq02020
Class: Environmental Information Processing > Signal transduction
